Pathway: Biosynthesis of unsaturated fatty acids - Dactylosporangium vinaceum NRRL B-16297
KEGG pathway dvc01040
Organism: Dactylosporangium vinaceum NRRL B-16297 (Prokaryotes > Bacteria > Actinomycetota > Dactylosporangium)
The steps and any description are KEGG's general ones. This genome's genes are matched to them by orthology.
Class: Metabolism > Lipid metabolism

Reactions:
Palmitoyl-CoA => Hexadecanoic acid. Palmitoyl-CoA + H2O <=> CoA + Hexadecanoic acid (R01274, EC 3.1.2.20). Catalysed by acyl-CoA thioesterase II: Dvina_09715.
Octadecanoyl-[acyl-carrier protein] => Oleoyl-[acyl-carrier protein]. Octadecanoyl-[acyl-carrier protein] + 2 Reduced ferredoxin + Oxygen + 2 H+ <=> Oleoyl-[acyl-carrier protein] + 2 Oxidized ferredoxin + 2 H2O (R03370, EC 1.14.19.2). Catalysed by acyl-[acyl-carrier protein] desaturase: Dvina_27340.
Stearoyl-CoA => Oleoyl-CoA. Stearoyl-CoA + 2 Ferrocytochrome b5 + Oxygen + 2 H+ <=> Oleoyl-CoA + 2 Ferricytochrome b5 + 2 H2O (R02222, EC 1.14.19.1). Catalysed by stearoyl-CoA desaturase (Delta-9 desaturase): Dvina_04550, Dvina_14810.
Palmitoyl-CoA => Palmitoleoyl-CoA. Palmitoyl-CoA + 2 Ferrocytochrome b5 + Oxygen + 2 H+ <=> Palmitoleoyl-CoA + 2 Ferricytochrome b5 + 2 H2O (R12173, EC 1.14.19.1). Catalysed by stearoyl-CoA desaturase (Delta-9 desaturase): Dvina_04550, Dvina_14810.
